Flagellar assembly - Mariprofundus aestuarium
KEGG pathway maes02040
Organism: Mariprofundus aestuarium (Prokaryotes > Bacteria > other Pseudomonadota > Mariprofundus)
Derived from the reference map by orthology, which does not show that the pathway is active here.
Class: Cellular Processes > Cell motility

Genes:
Ga0123461_0132: flagellar hook-basal body complex protein FliE [K02408]
Ga0123461_0131: flagellar M-ring protein FliF [K02409]
Ga0123461_0130: flagellar motor switch protein FliG [K02410]
Ga0123461_0129: Flagellar biosynthesis/type III secretory pathway protein FliH [K02411]
Ga0123461_0128: flagellum-specific ATP synthase [K02412; EC 7.4.2.8]
Ga0123461_0115: flagellar FliL protein [K02415]
Ga0123461_0116: flagellar motor switch protein FliM [K02416]
Ga0123461_0117: flagellar motor switch protein FliN/FliY [K02417]
Ga0123461_0118: flagellar biosynthetic protein FliO [K02418]
Ga0123461_0119: flagellar biosynthetic protein FliP [K02419]
Ga0123461_0142: flagellar biosynthetic protein FliQ [K02420]
Ga0123461_0143: flagellar biosynthetic protein FliR [K02421]
Ga0123461_0146: flagellar biosynthesis protein FlhA [K02400]
Ga0123461_0159: flagella basal body P-ring formation protein FlgA [K02386]
Ga0123461_0134: flagellar basal-body rod protein FlgB [K02387]
Ga0123461_0133: flagellar basal-body rod protein FlgC [K02388]
Ga0123461_0110: flagellar basal-body rod modification protein FlgD [K02389]
Ga0123461_0111: flagellar hook protein FlgE [K02390]
Ga0123461_0157: flagellar basal-body rod protein FlgF/flagellar basal-body rod protein FlgG [K02391]
Ga0123461_0158: flagellar basal-body rod protein FlgG [K02392]
Ga0123461_0160: flagellar L-ring protein precursor FlgH [K02393]
Ga0123461_0161: flagellar P-ring protein precursor FlgI [K02394]
Ga0123461_0162: Rod binding protein [K02395]
Ga0123461_0165: flagellar hook-associated protein 1 FlgK [K02396]
Ga0123461_0166: flagellar hook-associated protein 3 [K02397]
Ga0123461_0175: flagellin [K02406]
Ga0123461_0178: flagellin [K02406]
Ga0123461_0179: flagellin [K02406]
Ga0123461_0173: Flagellar capping protein FliD [K02407]
Ga0123461_0172: flagellar protein FliS [K02422]
Ga0123461_0176: flagellar protein FliS [K02422]
Ga0123461_0112: chemotaxis protein MotA [K02556]
Ga0123461_0139: chemotaxis protein MotA [K02556]
Ga0123461_0113: Flagellar motor protein MotB [K02557]
Ga0123461_0114: chemotaxis protein MotB [K02557]
Ga0123461_0140: chemotaxis protein MotB [K02557]
Ga0123461_2371: RNA polymerase, sigma 70 subunit, RpoD [K03086]
Ga0123461_2343: RNA polymerase, sigma 54 subunit, RpoN/SigL [K03092]
Ga0123461_0151: RNA polymerase, sigma 28 subunit, SigD/FliA/WhiG [K02405]
